Atrazine degradation - Delftia lacustris
KEGG pathway dla00791
Organism: Delftia lacustris (Prokaryotes > Bacteria > Betaproteobacteria > Delftia)
The steps and any description are KEGG's general ones. This genome's genes are matched to them by orthology.
Class: Metabolism > Xenobiotics biodegradation and metabolism

[Reactions]
  Urea => CO2. Urea + H2O <=> CO2 + 2 Ammonia (R00131, EC 3.5.1.5). Catalysed by urease subunit alpha: ureC (I6G47_18640); urease subunit beta: I6G47_18635; urease subunit gamma: I6G47_18625.
  Urea => Urea-1-carboxylate. ATP + Urea + HCO3- <=> ADP + Orthophosphate + Urea-1-carboxylate (R00774, EC 6.3.4.6). Catalysed by urea/guanidine carboxylase: uca (I6G47_09350).
  Urea-1-carboxylate => CO2. Urea-1-carboxylate + H2O <=> 2 CO2 + 2 Ammonia (R00005, EC 3.5.1.54). Catalysed by allophanate hydrolase: atzF (I6G47_09345).
  Urea => HCO3-. Urea + 2 H2O <=> HCO3- + 2 Ammonia (R13420, EC 3.5.1.5). Catalysed by urease subunit alpha: ureC; urease subunit beta: I6G47_18635; urease subunit gamma: I6G47_18625.
  ATP + Guanidine + HCO3- <=> ADP + Orthophosphate + Carboxyguanidine (R13626, EC 6.3.4.26). Catalysed by urea/guanidine carboxylase: uca.
